# Exopolysaccharide biosynthesis - Paraburkholderia kururiensis
KEGG pathway phun00543
Organism: Paraburkholderia kururiensis (Prokaryotes > Bacteria > Betaproteobacteria > Paraburkholderia)
Derived from the reference map by orthology, which does not show that the pathway is active here.
Only part of this genome's gene assignments is listed here.
Class: Metabolism > Glycan biosynthesis and metabolism

## Genes
epsC (U0042_01855): serine O-acetyltransferase [K00640; EC 2.3.1.30]
cysE (U0042_08760): serine O-acetyltransferase [K00640; EC 2.3.1.30]
epsC (U0042_25185): serine O-acetyltransferase [K00640; EC 2.3.1.30]
